# Carbohydrate metabolism > nucleotide sugar biosynthesis > UDP-D-galacturonic acid biosynthesis > salvage biosynthesis > galacturonokinase

Organism: Durio zibethinus
Source: MapMan bin assignment (PLAZA 5.0)

Genes assigned to this bin (1):
- Duzib170G0396

Identifier: 3.13.4.2.1
Parent bin: Carbohydrate metabolism > nucleotide sugar biosynthesis > UDP-D-galacturonic acid biosynthesis > salvage biosynthesis
